Pathway: ErbB signaling pathway - Falco cherrug (Saker falcon)
KEGG pathway fch04012
Organism: Falco cherrug (Saker falcon) (Eukaryotes > Animals > Birds > Falconiformes)
The steps and any description are KEGG's general ones. This genome's genes are matched to them by orthology.
Class: Environmental Information Processing > Signal transduction

The ErbB family of receptor tyrosine kinases (RTKs) couples binding of extracellular growth factor ligands to intracellular signaling pathways regulating diverse biologic responses, including proliferation, differentiation, cell motility, and survival. Ligand binding to the four closely related members of this RTK family -epidermal growth factor receptor (EGFR, also known as ErbB-1 or HER1), ErbB-2 (HER2), ErbB-3 (HER3), and ErbB-4 (HER4)-induces the formation of receptor homo- and heterodimers and the activation of the intrinsic kinase domain, resulting in phosphorylation on specific tyrosine residues (pY) within the cytoplasmic tail. Signaling effectors containing binding pockets for pY-containing peptides are recruited to activated receptors and induce the various signaling pathways. The Shc- and/or Grb2-activated mitogen-activated protein kinase (MAPK) pathway is a common target downstream of all ErbB receptors. Similarly, the phosphatidylinositol-3-kinase (PI-3K) pathway is directly or indirectly activated by most ErbBs. Several cytoplasmic docking proteins appear to be recruited by specific ErbB receptors and less exploited by others. These include the adaptors Crk, Nck, the phospholipase C gamma (PLCgamma), the intracellular tyrosine kinase Src, or the Cbl E3 ubiquitin protein ligase.

Interactions and regulation (reference wiring, genes placed by orthology):
EGF activates EGFR.
EGFR activates PLCG1/PLCG2/102046961 [PLCG1], 102053699 [STAT5B], CRK/CRKL and SHC1 group (SHC1, SHC2, SHC3, SHC4) by phosphorylation.
EGFR activates SRC and GRB2.
PLCG1/PLCG2/102046961 [PLCG1] is linked to CAMK2A/CAMK2G/CAMK2D via D-myo-Inositol 1,4,5-trisphosphate.
PLCG1/PLCG2/102046961 [PLCG1] is linked to PRKCA/PRKCB/102049511 [PRKCG] via Diacylglycerol.
SRC activates PTK2 by phosphorylation.
CRK/CRKL activates ABL1/ABL2.
SHC1 group activates GRB2.
GRB2 activates SOS1/SOS2.
SOS1/SOS2 activates HRAS/KRAS/NRAS.
HRAS/KRAS/NRAS activates BRAF/RAF1.
BRAF/RAF1 activates MAP2K1/MAP2K2 by phosphorylation.
MAP2K1/MAP2K2 activates MAPK1 by phosphorylation.
MAPK1 activates MYC by phosphorylation.
GRB2 activates GAB1.
GAB1 activates PIK3CD group (PIK3CD, PIK3CB, PIK3CA, PIK3R1, PIK3R3, PIK3R2).
PIK3CD group is linked to AKT2/AKT1/AKT3 via Phosphatidylinositol-3,4,5-trisphosphate.
AKT2/AKT1/AKT3 activates MTOR by phosphorylation.
AKT2/AKT1/AKT3 inhibits GSK3B, CDKN1B and CDKN1A by phosphorylation.
MTOR activates RPS6KB1 by phosphorylation.
MTOR inhibits EIF4EBP1 by phosphorylation.
EGFR activates PLCG1/PLCG2/102046961 [PLCG1], CBL/CBLB, 102053699 [STAT5B] and CRK/CRKL by phosphorylation.
EGFR activates SRC and GRB2.
EGFR acts indirectly on NCK2.
NCK2 activates PAK1 group (PAK1, PAK2, PAK3, PAK4, PAK5, PAK6).
PAK1 group acts indirectly on MAP2K4/102048069 [MAP2K7].
MAP2K4/102048069 [MAP2K7] activates MAPK10/MAPK9/MAPK8 by phosphorylation.
MAPK10/MAPK9/MAPK8 activates JUN by phosphorylation.
TGFA activates EGFR.
AREG activates EGFR.
BTC activates EGFR and ERBB4.
ERBB4 activates SHC1 group by phosphorylation.
ERBB4 activates GRB2 and PIK3CD group.
ERBB4 activates 102053699 [STAT5B] by phosphorylation.
HBEGF activates EGFR and ERBB4.
EREG activates EGFR and ERBB4.
ERBB2 activates SHC1 group by phosphorylation.
ERBB2 activates GRB2.
NRG1 activates ERBB3 and ERBB4.
ERBB3 activates PIK3CD group.
NRG2 activates ERBB3 and ERBB4.
The complex of ERBB3 + ERBB2 activates SHC1 group by phosphorylation.
The complex of ERBB3 + ERBB2 activates GRB2.
NRG4 activates ERBB4.
The complex of ERBB4 + ERBB2 activates SHC1 group by phosphorylation.
The complex of ERBB4 + ERBB2 activates GRB2 and PIK3CD group.

Genes:
EGF (102049265): pro-epidermal growth factor [K04357]
TGFA (102057058): protransforming growth factor alpha [K08774]
AREG (102057791): amphiregulin [K09782]
EGFR (102058683): epidermal growth factor receptor isoform X1 [K04361; EC 2.7.10.1]
ERBB2 (102057575): receptor tyrosine-protein kinase erbB-2 [K05083; EC 2.7.10.1]
PLCG1 (102057302): 1-phosphatidylinositol 4,5-bisphosphate phosphodiesterase gamma-1 [K01116; EC 3.1.4.11]
102046961: 1-phosphatidylinositol 4,5-bisphosphate phosphodiesterase gamma-1-like isoform X1 [K01116; EC 3.1.4.11]
PLCG2 (102058636): LOW QUALITY PROTEIN: 1-phosphatidylinositol 4,5-bisphosphate phosphodiesterase gamma-2 [K05859; EC 3.1.4.11]
CAMK2A (102052104): calcium/calmodulin-dependent protein kinase type II subunit alpha isoform X1 [K04515; EC 2.7.11.17]
CAMK2G (102057655): calcium/calmodulin-dependent protein kinase type II subunit gamma [K04515; EC 2.7.11.17]
CAMK2D (102051471): calcium/calmodulin-dependent protein kinase type II subunit delta isoform X1 [K04515; EC 2.7.11.17]
PRKCA (102053069): protein kinase C alpha type [K02677; EC 2.7.11.13]
PRKCB (102047370): protein kinase C beta type [K19662; EC 2.7.11.13]
102049511: protein kinase C gamma type [K19663; EC 2.7.11.13]
CBL (102058724): E3 ubiquitin-protein ligase CBL [K04707; EC 2.3.2.27]
CBLB (102053933): E3 ubiquitin-protein ligase CBL-B isoform X1 [K22517; EC 2.3.2.27]
102053699: signal transducer and activator of transcription 5B [K11224]
SRC (102052372): proto-oncogene tyrosine-protein kinase Src isoform X2 [K05704; EC 2.7.10.2]
PTK2 (102059158): focal adhesion kinase 1 isoform X9 [K05725; EC 2.7.10.2]
CRK (102048492): adapter molecule crk [K04438]
CRKL (102051164): crk-like protein [K04438]
ABL1 (102052443): tyrosine-protein kinase ABL1 isoform X1 [K06619; EC 2.7.10.2]
ABL2 (102045785): tyrosine-protein kinase ABL2 [K08887; EC 2.7.10.2]
NCK2 (102056394): cytoplasmic protein NCK2 [K19862]
PAK1 (102053816): serine/threonine-protein kinase PAK 1 [K04409; EC 2.7.11.1]
PAK2 (102046818): serine/threonine-protein kinase PAK 2 [K04410; EC 2.7.11.1]
PAK3 (102049349): serine/threonine-protein kinase PAK 3 isoform X1 [K05733; EC 2.7.11.1]
PAK4 (102047228): serine/threonine-protein kinase PAK 4-like [K05734; EC 2.7.11.1]
PAK5 (102054246): serine/threonine-protein kinase PAK 5 [K05736; EC 2.7.11.1]
PAK6 (102047737): serine/threonine-protein kinase PAK 6 [K05735; EC 2.7.11.1]
MAP2K4 (102047307): dual specificity mitogen-activated protein kinase kinase 4 isoform X3 [K04430; EC 2.7.12.2]
102048069: dual specificity mitogen-activated protein kinase kinase 7 [K04431; EC 2.7.12.2]
MAPK10 (102054176): mitogen-activated protein kinase 10 isoform X1 [K04440; EC 2.7.11.24]
MAPK9 (102055660): mitogen-activated protein kinase 9 isoform X2 [K04440; EC 2.7.11.24]
MAPK8 (102047380): mitogen-activated protein kinase 8 isoform X1 [K04440; EC 2.7.11.24]
JUN (102050406): transcription factor AP-1 [K04448]
BTC (102052299): probetacellulin [K09783]
HBEGF (102052533): proheparin-binding EGF-like growth factor [K08523]
EREG (102057621): proepiregulin [K09784]
ERBB3 (102056537): uncharacterized protein LOC102056537 [K05084; EC 2.7.10.1]
NRG1 (102056349): pro-neuregulin-1, membrane-bound isoform isoform X1 [K05455]
NRG2 (102053051): pro-neuregulin-2, membrane-bound isoform [K05456]
ERBB4 (102046664): receptor tyrosine-protein kinase erbB-4 [K05085; EC 2.7.10.1]
SHC1 (102048929): SHC-transforming protein 1 [K06279]
SHC2 (102049085): SHC-transforming protein 2 isoform X1 [K17447]
SHC3 (102053453): SHC-transforming protein 3 isoform X1 [K17448]
SHC4 (102053624): SHC-transforming protein 4 isoform X1 [K17449]
GRB2 (102057209): growth factor receptor-bound protein 2 [K04364]
SOS1 (102052422): son of sevenless homolog 1 isoform X1 [K03099]
SOS2 (102056424): son of sevenless homolog 2 [K03099]
HRAS (102055506): GTPase HRas [K02833]
KRAS (102052019): GTPase KRas isoform X1 [K07827]
NRAS (102054942): GTPase NRas [K07828]
BRAF (102056938): serine/threonine-protein kinase B-raf isoform X1 [K04365; EC 2.7.11.1]
RAF1 (102051503): RAF proto-oncogene serine/threonine-protein kinase isoform X1 [K04366; EC 2.7.11.1]
MAP2K1 (102053397): dual specificity mitogen-activated protein kinase kinase 1 isoform X1 [K04368; EC 2.7.12.2]
MAP2K2 (102049695): dual specificity mitogen-activated protein kinase kinase 2 [K04369; EC 2.7.12.2]
MAPK1 (102048221): LOW QUALITY PROTEIN: mitogen-activated protein kinase 1 [K04371; EC 2.7.11.24]
MYC (102056832): myc proto-oncogene protein [K04377]
GAB1 (102060203): GRB2-associated-binding protein 1 [K09593]
NRG4 (102054634): pro-neuregulin-4, membrane-bound isoform isoform X1 [K05458]
PIK3CD (102049812): phosphatidylinositol 4,5-bisphosphate 3-kinase catalytic subunit delta isoform isoform X1 [K00922; EC 2.7.1.153]
PIK3CB (102057414): phosphatidylinositol 4,5-bisphosphate 3-kinase catalytic subunit beta isoform [K00922; EC 2.7.1.153]
PIK3CA (102049197): phosphatidylinositol 4,5-bisphosphate 3-kinase catalytic subunit alpha isoform [K00922; EC 2.7.1.153]
PIK3R1 (102056135): phosphatidylinositol 3-kinase regulatory subunit alpha isoform X1 [K02649]
PIK3R3 (102059517): phosphatidylinositol 3-kinase regulatory subunit gamma isoform X2 [K02649]
PIK3R2 (102057083): phosphatidylinositol 3-kinase regulatory subunit beta [K02649]
AKT2 (102060018): RAC-beta serine/threonine-protein kinase [K04456; EC 2.7.11.1]
AKT1 (102055811): RAC-alpha serine/threonine-protein kinase [K04456; EC 2.7.11.1]
AKT3 (102050094): RAC-gamma serine/threonine-protein kinase isoform X1 [K04456; EC 2.7.11.1]
MTOR (102051979): serine/threonine-protein kinase mTOR [K07203; EC 2.7.11.1]
RPS6KB1 (102057985): ribosomal protein S6 kinase beta-1 [K04688; EC 2.7.11.1]
EIF4EBP1 (102047520): eukaryotic translation initiation factor 4E-binding protein 1 [K07205]
GSK3B (102059271): glycogen synthase kinase-3 beta isoform X1 [K03083; EC 2.7.11.26]
CDKN1B (102051672): cyclin-dependent kinase inhibitor 1B [K06624]
CDKN1A (114014226): cyclin-dependent kinase inhibitor 1 [K06625]
